CD38
Organism: Canis lupus familiaris

Receptors in cell-cell communication lists:
PECAM1: listed by ConnectomeDB2025; inferred from the human pair; PMID 26407101